A KEGG organism pathway
Organism: Dialister pneumosintes (Prokaryotes > Bacteria > other Bacillota > Dialister)
Derived from the reference map by orthology, which does not show that the pathway is active here.

[Reaction sequence 1]
Step 1: Phosphatidate => CDP-diacylglycerol. CTP + Phosphatidate <=> Diphosphate + CDP-diacylglycerol (R01799, EC 2.7.7.41). Catalysed by phosphatidate cytidylyltransferase: BCB69_03550.
Step 2: CDP-diacylglycerol => Phosphatidylserine. CDP-diacylglycerol + L-Serine <=> CMP + Phosphatidylserine (R01800, EC 2.7.8.8). Catalysed by CDP-diacylglycerol---serine O-phosphatidyltransferase: BCB69_04410.
Step 3: Phosphatidylserine => Phosphatidylethanolamine. Phosphatidylserine <=> Phosphatidylethanolamine + CO2 (R02055, EC 4.1.1.65). Catalysed by phosphatidylserine decarboxylase: BCB69_04415.

[Further reactions]
* sn-Glycerol 3-phosphate <=> Glycerone phosphate. sn-Glycerol 3-phosphate + NAD+ <=> Glycerone phosphate + NADH + H+ (R00842, EC 1.1.1.94). Catalysed by glycerol-3-phosphate dehydrogenase (NAD(P)+): BCB69_01665.
* 1-Acyl-sn-glycerol 3-phosphate => Phosphatidate. Phosphatidate + CoA <=> 1-Acyl-sn-glycerol 3-phosphate + Acyl-CoA (R02241, EC 2.3.1.51). Catalysed by 1-acyl-sn-glycerol-3-phosphate acyltransferase: BCB69_01645.
* sn-Glycerol 3-phosphate <=> Glycerone phosphate. sn-Glycerol 3-phosphate + NADP+ <=> Glycerone phosphate + NADPH + H+ (R00844, EC 1.1.1.94). Catalysed by glycerol-3-phosphate dehydrogenase (NAD(P)+): BCB69_01665.
* sn-Glycerol 3-phosphate => 1-Acyl-sn-glycerol 3-phosphate. Acyl phosphate + sn-Glycerol 3-phosphate <=> 1-Acyl-sn-glycerol 3-phosphate + Orthophosphate (R12241, EC 2.3.1.275). Catalysed by acyl phosphate:glycerol-3-phosphate acyltransferase: BCB69_01660.

The pathway described above: Glycerophospholipid metabolism - Dialister pneumosintes
KEGG pathway dpn00564
Class: Metabolism > Lipid metabolism

[Modules complete in this genome]
* Phosphatidylethanolamine (PE) biosynthesis, PA => PS => PE (M00093)
